MapMan bin: Cytoskeleton organisation > endoplasmic reticulum-cytoskeleton-plasma membrane interface
Species: Marchantia polymorpha
Database: MapMan bin assignment (MapMan store resource 538)
Identifier: 20.7
Parent bin: Cytoskeleton organisation
Child terms with annotated genes: Cytoskeleton organisation > endoplasmic reticulum-cytoskeleton-plasma membrane interface > membrane tethering protein (SYT1) (2); Cytoskeleton organisation > endoplasmic reticulum-cytoskeleton-plasma membrane interface > contact site modulator (VST) (1); Cytoskeleton organisation > endoplasmic reticulum-cytoskeleton-plasma membrane interface > contact site protein (VAP27) (1)

Cytoskeleton organisation > endoplasmic reticulum-cytoskeleton-plasma membrane interface > membrane tethering protein (SYT1) (2):
- mapoly0061s0016
- mapoly0096s0009

Cytoskeleton organisation > endoplasmic reticulum-cytoskeleton-plasma membrane interface > contact site modulator (VST) (1):
mapoly0039s0107

Cytoskeleton organisation > endoplasmic reticulum-cytoskeleton-plasma membrane interface > contact site protein (VAP27) (1):
- mapoly0022s0097
